Biosynthesis of various plant secondary metabolites - Sphingobacterium sp. DR205
KEGG pathway spdr00999
Organism: Sphingobacterium sp. DR205 (Prokaryotes > Bacteria > Bacteroidota > Sphingobacterium)
Projected from a reference pathway through KEGG orthologs, so not all of it need apply to this organism.
Class: Metabolism > Biosynthesis of other secondary metabolites

## Reactions
  L-Methionine => S-Adenosyl-L-methionine. Orthophosphate + Diphosphate + S-Adenosyl-L-methionine <=> ATP + L-Methionine + H2O (R00177, EC 2.5.1.6). Catalysed by S-adenosylmethionine synthetase: G6053_29900.
  cis-beta-D-Glucosyl-2-hydroxycinnamate => cis-2-Hydroxycinnamate. cis-beta-D-Glucosyl-2-hydroxycinnamate + H2O <=> cis-2-Hydroxycinnamate + D-Glucose (R04998, EC 3.2.1.21). Catalysed by beta-glucosidase: G6053_03825, bglX (G6053_20285), bglX (G6053_25155), G6053_26045; beta-glucosidase: G6053_12830.
